Paraburkholderia_fungorum_MAG_04__testmultiplegenomes_RAST_fbamodel_SEED_model (TheMEMOLab/SalmonMicrobialGenomeAtlas_SMGA): Nitrogen metabolism
Organism: Paraburkholderia fungorum
5 reactions and 9 genes.
The model file names no subsystems; reactions are grouped by the subsystem or pathway that their identifiers have in BiGG, VMH, KEGG or MetaCyc, so a group may be only a fragment of its pathway.

reaction | equation | compartment | EC | gene rule | PMID
ammonium-hydroxide:NADP+ oxidoreductase | 3 NADH + 5 H+ + Nitrite => 2 H2O + 3 NAD + NH3 | cytosol_0 | 1.6.6.-, 1.7.1.15, 1.7.1.4 | Paraburkholderia_fungorum_MAG_04__testmultiplegenomes.RAST.CDS.2544 and Paraburkholderia_fungorum_MAG_04__testmultiplegenomes.RAST.CDS.2545 and Paraburkholderia_fungorum_MAG_04__testmultiplegenomes.RAST.CDS.2546 | -
carbonate hydro lyase carbon dioxide forming | H+ + H2CO3 <=> H2O + CO2 | cytosol_0 | 4.2.1.1 | (Paraburkholderia_fungorum_MAG_04__testmultiplegenomes.RAST.CDS.4449 or Paraburkholderia_fungorum_MAG_04__testmultiplegenomes.RAST.CDS.6442 or Paraburkholderia_fungorum_MAG_04__testmultiplegenomes.RAST.CDS.2847) or Paraburkholderia_fungorum_MAG_04__testmultiplegenomes.RAST.CDS.8773 | -
Nitrite reductase NADPH | 3 NADPH + 5 H+ + Nitrite => 2 H2O + 3 NADP + NH3 | cytosol_0 | 1.7.1.4 | Paraburkholderia_fungorum_MAG_04__testmultiplegenomes.RAST.CDS.2545 or Paraburkholderia_fungorum_MAG_04__testmultiplegenomes.RAST.CDS.2546 | -
Cyanate C-N-lyase | H+ + H2CO3 + Cyanate <=> CO2 + Carbamate | cytosol_0 | 4.2.1.104 | Paraburkholderia_fungorum_MAG_04__testmultiplegenomes.RAST.CDS.8012 or Paraburkholderia_fungorum_MAG_04__testmultiplegenomes.RAST.CDS.3934 | -
carbamate hydro-lyase | 2 H+ + Carbamate => CO2 + NH3 | cytosol_0 | 3.5.1.110, 4.2.1.104 | unknown gene | -

Genes: Paraburkholderia_fungorum_MAG_04__testmultiplegenomes.RAST.CDS.2544, Paraburkholderia_fungorum_MAG_04__testmultiplegenomes.RAST.CDS.2545, Paraburkholderia_fungorum_MAG_04__testmultiplegenomes.RAST.CDS.2546, Paraburkholderia_fungorum_MAG_04__testmultiplegenomes.RAST.CDS.4449, Paraburkholderia_fungorum_MAG_04__testmultiplegenomes.RAST.CDS.6442, Paraburkholderia_fungorum_MAG_04__testmultiplegenomes.RAST.CDS.2847, Paraburkholderia_fungorum_MAG_04__testmultiplegenomes.RAST.CDS.8773, Paraburkholderia_fungorum_MAG_04__testmultiplegenomes.RAST.CDS.8012, Paraburkholderia_fungorum_MAG_04__testmultiplegenomes.RAST.CDS.3934